A KEGG organism pathway
Organism: Paracoccus aestuarii (Prokaryotes > Bacteria > Alphaproteobacteria > Paracoccus)
Projected from a reference pathway through KEGG orthologs, so not all of it need apply to this organism.

Genes
secY (JHW48_03590): preprotein translocase subunit SecY [K03076]
secE (JHW48_12910): preprotein translocase subunit SecE [K03073]
secG (JHW48_05245): preprotein translocase subunit SecG [K03075]
secD (JHW48_05350): protein translocase subunit SecD [K03072]
secF (JHW48_05355): protein translocase subunit SecF [K03074]
yajC (JHW48_05345): preprotein translocase subunit YajC [K03210]
yidC (JHW48_03690): membrane protein insertase YidC [K03217]
secB (JHW48_00520): protein-export chaperone SecB [K03071]
ffh (JHW48_12300): signal recognition particle protein [K03106; EC 3.6.5.4]
ffs (JHW48_07230): signal recognition particle sRNA small type [K01983]
JHW48_16450: ArsA family ATPase [K01551; EC 7.3.2.7, 7.3.-.-]
tatB (JHW48_07725): twin-arginine translocase subunit TatB [K03117]
tatC (JHW48_07730): twin-arginine translocase subunit TatC [K03118]
lepB (JHW48_13645): signal peptidase I [K03100; EC 3.4.21.89]
JHW48_01100: signal peptidase II [K03101; EC 3.4.23.36]
lspA (JHW48_14790): signal peptidase II [K03101; EC 3.4.23.36]
lspA (JHW48_17950): signal peptidase II [K03101; EC 3.4.23.36]

Name of this pathway: Protein export - Paracoccus aestuarii
KEGG pathway paex03060
Class: Genetic Information Processing > Folding, sorting and degradation

The protein export is the active transport of proteins from the cytoplasm to the exterior of the cell, or to the periplasmic compartment in Gram-negative bacteria. The sec dependent pathway is the general protein export system that transports newly synthesized proteins into or across the cell membrane. The translocation channel is formed from a conserved trimeric membrane protein complex, called the Sec61/SecY complex. The twin-arginine translocation (Tat) pathway is another protein transport system that transports folded proteins in bacteria, archaea, and chloroplasts. Many Tat systems comprise three functionally different membrane proteins, TatA, TatB, and TatC, but TatA and TatE seem to have overlapping functions, with TatA having by far the more important role.
